Glyoxylate cycle in Spathaspora passalidarum NRRL Y-27907

Class: Carbohydrate metabolism. Proteins placed by automatic annotation (unreviewed entries).

Sub-pathway: (S)-malate from isocitrate
Step 2 of 2: malate synthase (EC 2.3.3.9). Genes: SPAPADRAFT_59277 (G3AJJ9), MLS1 (SPAPADRAFT_139829, G3AN39)
  glyoxylate + acetyl-CoA + H2O = (S)-malate + CoA + H(+) [RHEA:18181]
